Riboflavin biosynthesis in Alkalibacterium olivapovliticus

Class: Cofactor biosynthesis. Proteins placed by automatic annotation (unreviewed entries).

Sub-pathway: 2-hydroxy-3-oxobutyl phosphate from D-ribulose 5-phosphate
Step 1 of 1: 3,4-dihydroxy-2-butanone-4-phosphate synthase (EC 4.1.99.12); GTP cyclohydrolase II (EC 3.5.4.25). Genes: ribBA (CLV38_10787, A0A2T0W8G8)
  D-ribulose 5-phosphate = (2S)-2-hydroxy-3-oxobutyl phosphate + formate + H(+) [RHEA:18457]
  GTP + 4 H2O = 2,5-diamino-6-hydroxy-4-(5-phosphoribosylamino)-pyrimidine + formate + 2 phosphate + 3 H(+) [RHEA:23704]

Sub-pathway: 5-amino-6-(D-ribitylamino)uracil from GTP
Step 2 of 4: diaminohydroxyphosphoribosylaminopyrimidine deaminase (EC 3.5.4.26); 5-amino-6-(5-phosphoribosylamino)uracil reductase (EC 1.1.1.193). Genes: CLV38_10785 (A0A2T0W8K1)
  2,5-diamino-6-hydroxy-4-(5-phosphoribosylamino)-pyrimidine + H2O + H(+) = 5-amino-6-(5-phospho-D-ribosylamino)uracil + NH4(+) [RHEA:21868]
  5-amino-6-(5-phospho-D-ribitylamino)uracil + NADP(+) = 5-amino-6-(5-phospho-D-ribosylamino)uracil + NADPH + H(+) [RHEA:17845]

Sub-pathway: riboflavin from 2-hydroxy-3-oxobutyl phosphate and 5-amino-6-(D-ribitylamino)uracil
Step 1 of 2: 6,7-dimethyl-8-ribityllumazine synthase (EC 2.5.1.78). Genes: ribH (CLV38_10788, A0A2T0W8I8)
  (2S)-2-hydroxy-3-oxobutyl phosphate + 5-amino-6-(D-ribitylamino)uracil = 6,7-dimethyl-8-(1-D-ribityl)lumazine + phosphate + 2 H2O + H(+) [RHEA:26152]
